β-alanine biosynthesis III

Organism: Escherichia coli Nissle 1917
Source: ECOL316435-WGSCyc 22.0 (computationally predicted pathway/genome database)

Reaction steps:
1. H+ + L-aspartate => β-alanine + CO2 (EC 4.1.1.11; ASPDECARBOX-RXN)
   enzyme: Aspartate 1-decarboxylase, encoded by GNBM-3727

Genes (1): GNBM-3727

Identifier: PWY-5155
Pathway class: β Alanine Biosynthesis
Part of: pantothenate and coenzyme A biosynthesis I
Linked pathways: L-aspartate -> aspartate biosynthesis; β-alanine -> phosphopantothenate biosynthesis I
Evidence: computational
